A KEGG organism pathway
Organism: Polaribacter vadi (Prokaryotes > Bacteria > Bacteroidota > Polaribacter)
The steps and any description are KEGG's general ones. This genome's genes are matched to them by orthology.

Reaction sequence 1:
1) Pyruvate + Thiamin diphosphate => 2-(alpha-Hydroxyethyl)thiamine diphosphate. Pyruvate + Thiamin diphosphate <=> 2-(alpha-Hydroxyethyl)thiamine diphosphate + CO2 (R00014, EC 1.2.4.1). Catalysed by pyruvate dehydrogenase E1 component subunit alpha: LPB03_03860; pyruvate dehydrogenase E1 component subunit beta: LPB03_14985.
2) 2-(alpha-Hydroxyethyl)thiamine diphosphate + Enzyme N6-(lipoyl)lysine <=> [Dihydrolipoyllysine-residue acetyltransferase] S-acetyldihydrolipoyllysine + Thiamin diphosphate (R03270, EC 1.2.4.1). Catalysed by pyruvate dehydrogenase E1 component subunit alpha: LPB03_03860; pyruvate dehydrogenase E1 component subunit beta: LPB03_14985.
3) [Dihydrolipoyllysine-residue acetyltransferase] S-acetyldihydrolipoyllysine <=> Acetyl-CoA + Enzyme N6-(dihydrolipoyl)lysine. Acetyl-CoA + Enzyme N6-(dihydrolipoyl)lysine <=> CoA + [Dihydrolipoyllysine-residue acetyltransferase] S-acetyldihydrolipoyllysine (R02569, EC 2.3.1.12). Catalysed by pyruvate dehydrogenase E2 component (dihydrolipoyllysine-residue acetyltransferase): LPB03_03865.
- Alternative to steps 1-3: Pyruvate => Acetyl-CoA. Pyruvate + CoA + NAD+ <=> Acetyl-CoA + CO2 + NADH + H+ (R00209, EC 1.2.1.104). Catalysed by pyruvate dehydrogenase E1 component subunit alpha: LPB03_03860; pyruvate dehydrogenase E1 component subunit beta: LPB03_14985; dihydrolipoyl dehydrogenase: LPB03_09035, LPB03_16275; pyruvate dehydrogenase E2 component (dihydrolipoyllysine-residue acetyltransferase): LPB03_03865.
4) Enzyme N6-(dihydrolipoyl)lysine <=> Enzyme N6-(lipoyl)lysine. Enzyme N6-(dihydrolipoyl)lysine + NAD+ <=> Enzyme N6-(lipoyl)lysine + NADH + H+ (R07618, EC 1.8.1.4). Catalysed by dihydrolipoyl dehydrogenase: LPB03_09035, LPB03_16275.

Reaction sequence 2:
1) Acetyl-CoA <=> Acetyl phosphate. Acetyl-CoA + Orthophosphate <=> CoA + Acetyl phosphate (R00230, EC 2.3.1.8). Catalysed by phosphate acetyltransferase: LPB03_03750.
2) Acetyl phosphate <=> Acetate. ATP + Acetate <=> ADP + Acetyl phosphate (R00315, EC 2.7.2.1). Catalysed by acetate kinase: LPB03_03755.

Reaction sequence 3:
1) Phosphoenolpyruvate + CO2 => Oxaloacetate. Orthophosphate + Oxaloacetate <=> H2O + Phosphoenolpyruvate + CO2 (R00345, EC 4.1.1.31). Catalysed by phosphoenolpyruvate carboxylase: LPB03_09075.
2) Oxaloacetate <=> (S)-Malate. (S)-Malate + NAD+ <=> Oxaloacetate + NADH + H+ (R00342, EC 1.1.1.37). Catalysed by malate dehydrogenase: LPB03_15110.

Further reactions:
- (S)-Malate <=> Pyruvate + CO2. (S)-Malate + NADP+ <=> Pyruvate + CO2 + NADPH + H+ (R00216, EC 1.1.1.40). Catalysed by malate dehydrogenase (oxaloacetate-decarboxylating)(NADP+): LPB03_07840.
- Pyruvate <=> Phosphoenolpyruvate. ATP + Pyruvate + H2O <=> AMP + Phosphoenolpyruvate + Orthophosphate (R00199, EC 2.7.9.2). Catalysed by pyruvate, water dikinase: LPB03_04570.
- Phosphoenolpyruvate => Pyruvate. ATP + Pyruvate <=> ADP + Phosphoenolpyruvate (R00200, EC 2.7.1.40). Catalysed by pyruvate kinase: LPB03_11435.
- Acetate <=> Acetyl adenylate. ATP + Acetate <=> Diphosphate + Acetyl adenylate (R00316, EC 6.2.1.1). Catalysed by acetyl-CoA synthetase: LPB03_11840, LPB03_14130.
- Acetyl adenylate <=> Acetyl-CoA. Acetyl adenylate + CoA <=> AMP + Acetyl-CoA (R00236, EC 6.2.1.1). Catalysed by acetyl-CoA synthetase: LPB03_11840, LPB03_14130.
- Acetyl-CoA => Acetoacetyl-CoA. 2 Acetyl-CoA <=> CoA + Acetoacetyl-CoA (R00238, EC 2.3.1.9). Catalysed by acetyl-CoA C-acetyltransferase: LPB03_04645.
- Pyruvate => Oxaloacetate. ATP + Pyruvate + HCO3- <=> ADP + Orthophosphate + Oxaloacetate (R00344, EC 6.4.1.1). Catalysed by pyruvate carboxylase: LPB03_11960.
- Acetyl-CoA => Malonyl-CoA. ATP + Acetyl-CoA + HCO3- <=> ADP + Orthophosphate + Malonyl-CoA (R00742, EC 6.4.1.2). Catalysed by acetyl-CoA carboxylase, biotin carboxylase subunit: LPB03_11755; acetyl-CoA carboxylase carboxyl transferase subunit alpha: LPB03_03885; acetyl-CoA carboxylase carboxyl transferase subunit beta: LPB03_13610; acetyl-CoA carboxylase biotin carboxyl carrier protein: LPB03_11750.
- (R)-Lactate <=> Pyruvate. (R)-Lactate + NAD+ <=> Pyruvate + NADH + H+ (R00704, EC 1.1.1.28). Catalysed by D-lactate dehydrogenase: LPB03_16020.
- Oxaloacetate <=> Phosphoenolpyruvate. ATP + Oxaloacetate <=> ADP + Phosphoenolpyruvate + CO2 (R00341, EC 4.1.1.49). Catalysed by phosphoenolpyruvate carboxykinase (ATP): LPB03_14890.
- Phosphoenolpyruvate => Pyruvate. Nucleoside triphosphate + Pyruvate <=> NDP + Phosphoenolpyruvate (R02320, EC 2.7.1.40). Catalysed by pyruvate kinase: LPB03_11435.
- (S)-Malate <=> Fumarate. (S)-Malate <=> Fumarate + H2O (R01082, EC 4.2.1.2). Catalysed by fumarate hydratase, class II: LPB03_01780.

Other genes on the map:
- LPB03_10035: alpha-hydroxy-acid oxidizing enzyme

The pathway described above: Pyruvate metabolism - Polaribacter vadi
KEGG pathway pob00620
Class: Metabolism > Carbohydrate metabolism

Modules complete in this genome:
- Phosphate acetyltransferase-acetate kinase pathway, acetyl-CoA => acetate (M00579)
- CAM (Crassulacean acid metabolism), dark (M00168)
- Pyruvate oxidation, pyruvate => acetyl-CoA (M00307)
